benzoyl-CoA biosynthesis in Hypericibacter adhaerens
Subsystem of Hypericibacter-adhaerens (paromita98/RECONSTRUCTION-OF-GENOME-SCALE-METABOLIC-MODEL), a genome-scale metabolic model of Hypericibacter adhaerens. It holds 60 reactions and 6 genes.

1. Succinyl-CoA:acetyl-CoA C-acyltransferase (rxn00598_c0), EC 2.3.1.9, 2.3.1.16
   CoA + 3-Oxoadipyl-CoA => Acetyl-CoA + Succinyl-CoA  (cytosol)
   Genes: NZ_CP042582_1_4502391_4503671 or NZ_CP042582_1_4973085_4971922

2. acetyl-CoA:propanoyl-CoA 2-C-acetyltransferase (rxn00676_c0), EC 2.3.1.9, 2.3.1.16
   Acetyl-CoA + Propionyl-CoA <=> CoA + 2-Methylacetoacetyl-CoA  (cytosol)
   Genes: NZ_CP042582_1_4502391_4503671 or NZ_CP042582_1_4973085_4971922

3. butanoyl-CoA:acetyl-CoA C-butanoyltransferase (rxn00874_c0), EC 2.3.1.9, 2.3.1.16
   Acetyl-CoA + Butyryl-CoA <=> CoA + 3-Oxohexanoyl-CoA  (cytosol)
   Genes: NZ_CP042582_1_4502391_4503671 or NZ_CP042582_1_4973085_4971922

4. (S)-Hydroxyhexanoyl-CoA:NAD+ oxidoreductase (rxn03249_c0), EC 1.1.1.35
   NAD + (S)-Hydroxyhexanoyl-CoA <=> H+ + NADH + 3-Oxohexanoyl-CoA  (cytosol)
   Genes: NZ_CP042582_1_2038860_2039690 or NZ_CP042582_1_4930486_4931340

5. Octanoyl-CoA:acetyl-CoA C-acyltransferase (rxn02680_c0), EC 2.3.1.9, 2.3.1.16
   Acetyl-CoA + Octanoyl-CoA <=> CoA + 3-Oxodecanoyl-CoA  (cytosol)
   Genes: NZ_CP042582_1_4502391_4503671 or NZ_CP042582_1_4973085_4971922

6. (S)-Hydroxydecanoyl-CoA:NAD+ oxidoreductase (rxn03244_c0), EC 1.1.1.35
   NAD + (S)-Hydroxydecanoyl-CoA <=> H+ + NADH + 3-Oxodecanoyl-CoA  (cytosol)
   Genes: NZ_CP042582_1_2038860_2039690 or NZ_CP042582_1_4930486_4931340

7. myristoyl-CoA:acetylCoA C-myristoyltransferase (rxn02804_c0), EC 2.3.1.9, 2.3.1.16
   Acetyl-CoA + Myristoyl-CoA <=> CoA + 3-Oxopalmitoyl-CoA  (cytosol)
   Genes: NZ_CP042582_1_4502391_4503671 or NZ_CP042582_1_4973085_4971922

8. (S)-3-Hydroxyhexadecanoyl-CoA:NAD+ oxidoreductase (rxn03239_c0), EC 1.1.1.35
   NAD + (S)-3-Hydroxyhexadecanoyl-CoA <=> H+ + NADH + 3-Oxopalmitoyl-CoA  (cytosol)
   Genes: NZ_CP042582_1_2038860_2039690 or NZ_CP042582_1_4930486_4931340

9. Decanoyl-CoA:acetyl-CoA C-acyltransferase (rxn03243_c0), EC 2.3.1.9, 2.3.1.16
   Acetyl-CoA + Decanoyl-CoA <=> CoA + 3-Oxododecanoyl-CoA  (cytosol)
   Genes: NZ_CP042582_1_4502391_4503671 or NZ_CP042582_1_4973085_4971922

10. (S)-3-Hydroxydodecanoyl-CoA:NAD+ oxidoreductase (rxn03242_c0), EC 1.1.1.35
   NAD + (S)-3-Hydroxydodecanoyl-CoA <=> H+ + NADH + 3-Oxododecanoyl-CoA  (cytosol)
   Genes: NZ_CP042582_1_2038860_2039690 or NZ_CP042582_1_4930486_4931340

11. Hexanoyl-CoA:acetyl-CoA C-acyltransferase (rxn03248_c0), EC 2.3.1.9, 2.3.1.16
   Acetyl-CoA + Hexanoyl-CoA <=> CoA + 3-Oxooctanoyl-CoA  (cytosol)
   Genes: NZ_CP042582_1_4502391_4503671 or NZ_CP042582_1_4973085_4971922

12. (S)-Hydroxyoctanoyl-CoA:NAD+ oxidoreductase (rxn03246_c0), EC 1.1.1.35
   NAD + (S)-Hydroxyoctanoyl-CoA <=> H+ + NADH + 3-Oxooctanoyl-CoA  (cytosol)
   Genes: NZ_CP042582_1_2038860_2039690 or NZ_CP042582_1_4930486_4931340

13. rxn03796 (rxn03796_c0), EC 2.3.1.9, 2.3.1.16
   CoA + Benzoyl acetyl-CoA <=> H+ + Acetyl-CoA + Benzoyl-CoA  (cytosol)
   Genes: NZ_CP042582_1_4502391_4503671 or NZ_CP042582_1_4973085_4971922

14. Acyl-CoA:acetyl-CoA C-acyltransferase (rxn05831_c0), EC 2.3.1.9, 2.3.1.16
   Acetyl-CoA + Acyl-CoA <=> CoA + 3-Oxoacyl-CoA  (cytosol)
   Genes: NZ_CP042582_1_4502391_4503671 or NZ_CP042582_1_4973085_4971922

15. (3S)-3-Hydroxyacyl-CoA:NAD+ oxidoreductase (rxn06037_c0), EC 1.1.1.35
   NAD + (S)-3-Hydroxyacyl-CoA <=> H+ + NADH + 3-Oxoacyl-CoA  (cytosol)
   Genes: NZ_CP042582_1_2038860_2039690 or NZ_CP042582_1_4930486_4931340

16. Lauroyl-CoA:acetyl-CoA C-acyltransferase (rxn06510_c0), EC 2.3.1.9, 2.3.1.16
   Acetyl-CoA + Lauroyl-CoA <=> CoA + 3-Oxotetradecanoyl-CoA  (cytosol)
   Genes: NZ_CP042582_1_4502391_4503671 or NZ_CP042582_1_4973085_4971922

17. (S)-3-Hydroxytetradecanoyl-CoA:NAD+ oxidoreductase (rxn06777_c0), EC 1.1.1.35
   H+ + NADH + 3-Oxotetradecanoyl-CoA => NAD + (S)-3-Hydroxytetradecanoyl-CoA  (cytosol)
   Genes: NZ_CP042582_1_2038860_2039690 or NZ_CP042582_1_4930486_4931340

18. (S)-3-Hydroxytetradecanoyl-CoA hydro-lyase (rxn03241_c0), EC 4.2.1.17
   (S)-3-Hydroxytetradecanoyl-CoA <=> H2O + (2E)-Tetradecenoyl-CoA  (cytosol)
   Genes: NZ_CP042582_1_5863069_5863842

19. rxn07681 (rxn07681_c0), EC 2.3.1.9, 2.3.1.16
   Acetyl-CoA + OPC6-CoA <=> CoA + 3-Oxo-OPC8-CoA  (cytosol)
   Genes: NZ_CP042582_1_4502391_4503671 or NZ_CP042582_1_4973085_4971922

20. rxn07680 (rxn07680_c0), EC 1.1.1.35
   NAD + 3-Hydroxy-OPC8-CoA <=> H+ + NADH + 3-Oxo-OPC8-CoA  (cytosol)
   Genes: NZ_CP042582_1_2038860_2039690 or NZ_CP042582_1_4930486_4931340

21. rxn07685 (rxn07685_c0), EC 2.3.1.9, 2.3.1.16
   Acetyl-CoA + OPC4-CoA <=> CoA + 3-Oxo-OPC6-CoA  (cytosol)
   Genes: NZ_CP042582_1_4502391_4503671 or NZ_CP042582_1_4973085_4971922

22. rxn07684 (rxn07684_c0), EC 1.1.1.35
   NAD + 3-Hydroxy-OPC6-CoA <=> H+ + NADH + 3-Oxo-OPC6-CoA  (cytosol)
   Genes: NZ_CP042582_1_2038860_2039690 or NZ_CP042582_1_4930486_4931340

23. rxn07689 (rxn07689_c0), EC 2.3.1.9, 2.3.1.16
   Acetyl-CoA + (+)-7-Isojasmonic acid CoA <=> CoA + 3-Oxo-OPC4-CoA  (cytosol)
   Genes: NZ_CP042582_1_4502391_4503671 or NZ_CP042582_1_4973085_4971922

24. rxn07688 (rxn07688_c0), EC 1.1.1.35
   NAD + 3-Hydroxy-OPC4-CoA <=> H+ + NADH + 3-Oxo-OPC4-CoA  (cytosol)
   Genes: NZ_CP042582_1_2038860_2039690 or NZ_CP042582_1_4930486_4931340

25. rxn07727 (rxn07727_c0), EC 2.3.1.9, 2.3.1.16
   Acetyl-CoA + (4Z,7Z,10Z,13Z,16Z,19Z)-Docosahexaenoyl-CoA <=> CoA + (6Z,9Z,12Z,15Z,18Z,21Z)-3-Oxotetracosahexa-6,9,12,15,18,21-enoyl-CoA  (cytosol)
   Genes: NZ_CP042582_1_4502391_4503671 or NZ_CP042582_1_4973085_4971922

26. rxn07743 (rxn07743_c0), EC 2.3.1.9, 2.3.1.16
   Acetyl-CoA + (4Z,7Z,10Z,13Z,16Z)-Docosapentaenoyl-CoA <=> CoA + (6Z,9Z,12Z,15Z,18Z)-3-Oxotetracosapenta-6,9,12,15,18-enoyl-CoA  (cytosol)
   Genes: NZ_CP042582_1_4502391_4503671 or NZ_CP042582_1_4973085_4971922

27. 7-methyl-3-oxo-6-octenoyl-CoA:acetyl-CoA C-acyltransferase (rxn07880_c0), EC 2.3.1.9, 2.3.1.16
   CoA + 7-Methyl-3-oxo-6-octenoyl-CoA <=> Acetyl-CoA + 5-Methylhex-4-enoyl-CoA  (cytosol)
   Genes: NZ_CP042582_1_4502391_4503671 or NZ_CP042582_1_4973085_4971922

28. 3-methylcrotonyl-CoA:acetyl-CoA C-acyltransferase (rxn07884_c0), EC 2.3.1.9, 2.3.1.16
   CoA + 5-Methyl-3-oxo-4-hexenoyl-CoA <=> H+ + Acetyl-CoA + Dimethylacryloyl-CoA  (cytosol)
   Genes: NZ_CP042582_1_4502391_4503671 or NZ_CP042582_1_4973085_4971922

29. 3-Hydroxyisopentyl-CoA hydro-lyase (rxn02888_c0), EC 4.2.1.17
   3-Hydroxyisovaleryl-CoA <=> H2O + H+ + Dimethylacryloyl-CoA  (cytosol)
   Genes: NZ_CP042582_1_5863069_5863842

30. (S)-3-Hydroxybutanoyl-CoA:NAD+ oxidoreductase (rxn01451_c0), EC 1.1.1.35
   NAD + (S)-3-Hydroxybutyryl-CoA <=> H+ + NADH + Acetoacetyl-CoA  (cytosol)
   Genes: NZ_CP042582_1_2038860_2039690 or NZ_CP042582_1_4930486_4931340

31. 3-Hydroxypropionyl-CoA hydro-lyase (rxn02181_c0), EC 4.2.1.17
   3-Hydroxypropanoyl-CoA <=> H2O + Acrylyl-CoA  (cytosol)
   Genes: NZ_CP042582_1_5863069_5863842

32. (S)-3-Hydroxydodecanoyl-CoA hydro-lyase (rxn02911_c0), EC 4.2.1.17
   (S)-3-Hydroxydodecanoyl-CoA <=> H2O + (2E)-Dodecenoyl-CoA  (cytosol)
   Genes: NZ_CP042582_1_5863069_5863842

33. (2S,3S)-3-Hydroxy-2-methylbutanoyl-CoA hydro-liase (rxn02934_c0), EC 4.2.1.17
   2-methyl-3-hydroxy-butyryl-CoA <=> H2O + Tiglyl-CoA  (cytosol)
   Genes: NZ_CP042582_1_5863069_5863842

34. Enoyl-CoA-hydratase-1 (rxn13450_c0), EC 4.2.1.17
   H2O + H+ + Tiglyl-CoA <=> 3-Hydroxy-2-methyl-butyryl-CoA  (cytosol)
   Genes: NZ_CP042582_1_5863069_5863842

35. (S)-3-Hydroxyisobutyryl-CoA hydro-lyase (rxn02949_c0), EC 4.2.1.17
   H2O + Methacrylyl-CoA <=> (S)-3-Hydroxyisobutyryl-CoA  (cytosol)
   Genes: NZ_CP042582_1_5863069_5863842

36. (S)-3-Hydroxyhexadecanoyl-CoA hydro-lyase (rxn03240_c0), EC 4.2.1.17
   (S)-3-Hydroxyhexadecanoyl-CoA <=> H2O + (2E)-Hexadecenoyl-CoA  (cytosol)
   Genes: NZ_CP042582_1_5863069_5863842

37. (S)-Hydroxydecanoyl-CoA hydro-lyase (rxn03245_c0), EC 4.2.1.17
   (S)-Hydroxydecanoyl-CoA <=> H2O + (2E)-Decenoyl-CoA  (cytosol)
   Genes: NZ_CP042582_1_5863069_5863842

38. (S)-Hydroxyoctanoyl-CoA hydro-lyase (rxn03247_c0), EC 4.2.1.17
   (S)-Hydroxyoctanoyl-CoA <=> H2O + (2E)-Octenoyl-CoA  (cytosol)
   Genes: NZ_CP042582_1_5863069_5863842

39. (S)-Hydroxyhexanoyl-CoA hydro-lyase (rxn03250_c0), EC 4.2.1.17
   (S)-Hydroxyhexanoyl-CoA <=> H2O + (2E)-Hexenoyl-CoA  (cytosol)
   Genes: NZ_CP042582_1_5863069_5863842

40. 3alpha,7alpha,24-trihydroxy-5beta-cholestanoyl-CoA:NAD+ oxidoreductase (rxn03287_c0), EC 1.1.1.35
   NAD + 3alpha,7alpha,24-Trihydroxy-5beta-cholestanoyl-CoA <=> H+ + NADH + 3alpha,7alpha-Dihydroxy-5beta-24-oxocholestanoyl-CoA  (cytosol)
   Genes: NZ_CP042582_1_2038860_2039690 or NZ_CP042582_1_4930486_4931340

41. acetyl-CoA C-acyltransferase, putative / 3-ketoacyl-CoA thiolase, putative (rxn03288_c0), EC 2.3.1.9, 2.3.1.16
   CoA + 3alpha,7alpha-Dihydroxy-5beta-24-oxocholestanoyl-CoA => Propionyl-CoA + Chenodeoxyglycocholoyl-CoA  (cytosol)
   Genes: NZ_CP042582_1_4502391_4503671 or NZ_CP042582_1_4973085_4971922

42. 3alpha,7alpha,12alpha,24-tetrahydroxy-5beta-cholestanoyl-CoA:NAD+ oxidoreductase (rxn03289_c0), EC 1.1.1.35
   NAD + 3alpha,7alpha,12alpha,24-Tetrahydroxy-5beta-cholestanoyl-CoA <=> H+ + NADH + 3alpha,7alpha,12alpha-Trihydroxy-5beta-24-oxocholestanoyl-CoA  (cytosol)
   Genes: NZ_CP042582_1_2038860_2039690 or NZ_CP042582_1_4930486_4931340

43. 3alpha,7alpha,12alpha,24-tetrahydroxy-5beta-cholestanoyl-CoA:NAD+ oxidoreductase (rxn15495_c0), EC 1.1.1.35
   NAD + (24R,25R)-3alpha,7alpha,12alpha,24-Tetrahydroxy-5beta-cholestan-26- oyl-CoA <=> H+ + NADH + 3alpha,7alpha,12alpha-Trihydroxy-5beta-24-oxocholestanoyl-CoA  (cytosol)
   Genes: NZ_CP042582_1_2038860_2039690 or NZ_CP042582_1_4930486_4931340

44. (3S)-3-Hydroxyacyl-CoA:NAD+ oxidoreductase (rxn03860_c0), EC 1.1.1.35
   NAD + (Hydroxymethylphenyl)succinyl-CoA <=> H+ + NADH + Benzoylsuccinyl-CoA  (cytosol)
   Genes: NZ_CP042582_1_2038860_2039690 or NZ_CP042582_1_4930486_4931340

45. cis-2-Methyl-5-isopropylhexa-2,5-dienoyl-CoA hydro-lyase (rxn04274_c0), EC 4.2.1.17
   H2O + cis-2-Methyl-5-isopropylhexa-2,5-dienoyl-CoA <=> 3-Hydroxy-2,6-dimethyl-5-methylene-heptanoyl-CoA  (cytosol)
   Genes: NZ_CP042582_1_5863069_5863842

46. trans-2-Methyl-5-isopropylhexa-2,5-dienoyl-CoA hydro-lyase (rxn04275_c0), EC 4.2.1.17
   H2O + trans-2-Methyl-5-isopropylhexa-2,5-dienoyl-CoA <=> 3-Hydroxy-2,6-dimethyl-5-methylene-heptanoyl-CoA  (cytosol)
   Genes: NZ_CP042582_1_5863069_5863842

47. (S)-3-hydroxyacyl-CoA:NAD+ oxidoreductase (rxn04750_c0), EC 1.1.1.35
   H+ + NADH + 3-Oxoadipyl-CoA => NAD + (3S)-3-Hydroxyadipyl-CoA  (cytosol)
   Genes: NZ_CP042582_1_2038860_2039690 or NZ_CP042582_1_4930486_4931340

48. (3S)-3-hydroxyacyl-CoA hydro-lyase (rxn04751_c0), EC 4.2.1.17
   H2O + 5-Carboxy-2-pentenoyl-CoA <=> H+ + (3S)-3-Hydroxyadipyl-CoA  (cytosol)
   Genes: NZ_CP042582_1_5863069_5863842

49. (3S)-3-Hydroxyacyl-CoA hydro-lyase (rxn06216_c0), EC 4.2.1.17
   (S)-3-Hydroxyacyl-CoA <=> H2O + trans-2-Enoyl-CoA  (cytosol)
   Genes: NZ_CP042582_1_5863069_5863842

50. (3R)-3-Hydroxyacyl-CoA hydro-lyase (rxn06347_c0), EC 4.2.1.17
   (R)-3-Hydroxyacyl-CoA <=> H2O + cis-2,3-Dehydroacyl-CoA  (cytosol)
   Genes: NZ_CP042582_1_5863069_5863842

51. rxn07679 (rxn07679_c0), EC 4.2.1.17
   3-Hydroxy-OPC8-CoA <=> H2O + trans-2-Enoyl-OPC8-CoA  (cytosol)
   Genes: NZ_CP042582_1_5863069_5863842

52. rxn07683 (rxn07683_c0), EC 4.2.1.17
   3-Hydroxy-OPC6-CoA <=> H2O + trans-2-Enoyl-OPC6-CoA  (cytosol)
   Genes: NZ_CP042582_1_5863069_5863842

53. rxn07687 (rxn07687_c0), EC 4.2.1.17
   3-Hydroxy-OPC4-CoA <=> H2O + trans-2-Enoyl-OPC4-CoA  (cytosol)
   Genes: NZ_CP042582_1_5863069_5863842

54. 3-hydroxy-5-methylhex-4-enoyl-CoA hydro-lyase (rxn07882_c0), EC 4.2.1.17
   H2O + (2E)-5-Methylhexa-2,4-dienoyl-CoA <=> 3-Hydroxy-5-methylhex-4-enoyl-CoA  (cytosol)
   Genes: NZ_CP042582_1_5863069_5863842

55. 3-hydroxy-5-methylhex-4-enoyl-CoA:NAD+ oxidoreductase (rxn07883_c0), EC 1.1.1.35
   NAD + 3-Hydroxy-5-methylhex-4-enoyl-CoA <=> H+ + NADH + 5-Methyl-3-oxo-4-hexenoyl-CoA  (cytosol)
   Genes: NZ_CP042582_1_2038860_2039690 or NZ_CP042582_1_4930486_4931340

56. 3-hydroxyacyl-CoA dehydratase (3-hydroxyoctadecanoyl-CoA) (rxn08413_c0), EC 4.2.1.17
   (S)-3-Hydroxyoctadecanoyl-CoA <=> H2O + (2E)-Octadecenoyl-CoA  (cytosol)
   Genes: NZ_CP042582_1_5863069_5863842

57. 3-hydroxyacyl-CoA dehydrogenase (3-oxooctadecanoyl-CoA) (rxn08700_c0), EC 1.1.1.35
   NAD + (S)-3-Hydroxyoctadecanoyl-CoA => H+ + NADH + 3-Oxostearoyl-CoA  (cytosol)
   Genes: NZ_CP042582_1_2038860_2039690 or NZ_CP042582_1_4930486_4931340

58. 3-ketoacyl-CoA thiolase (rxn08767_c0), EC 2.3.1.9, 2.3.1.16
   CoA + 3-Oxostearoyl-CoA => H+ + Acetyl-CoA + Palmitoyl-CoA  (cytosol)
   Genes: NZ_CP042582_1_4502391_4503671 or NZ_CP042582_1_4973085_4971922

59. Enoyl-CoA hydratase (rxn11152_c0), EC 4.2.1.17
   H2O + H+ + Methacrylyl-CoA <=> 3-Hydroxyisobutyryl-CoA  (cytosol)
   Genes: NZ_CP042582_1_5863069_5863842

60. 3-Hydroxy-2-methylpropanoate:NAD+ oxidoreductase (rxn15510_c0), EC 1.1.1.35
   NAD + (2R)-3-hydroxy-2-methylpropanoate <=> H+ + NADH + (2S)-2-methyl-3-oxopropanoate  (cytosol)
   Genes: NZ_CP042582_1_2038860_2039690 or NZ_CP042582_1_3379405_3378527 or NZ_CP042582_1_4930486_4931340